# Streptomyces albus CAS922

Carbohydrate-active enzymes of this genome, by CAZy family (locus or protein name [GenBank protein]).
Taxonomy ID: 1888
Lineage: cellular organisms; Bacteria; Bacillati; Actinomycetota; Actinomycetes; Kitasatosporales; Streptomycetaceae; Streptomyces
Glycoside Hydrolases (GH) in 70 proteins; GlycosylTransferases (GT) in 64 proteins; Polysaccharide Lyases (PL) in 2 proteins; Carbohydrate Esterases (CE) in 6 proteins; Auxiliary Activitys (AA) in 3 proteins; Carbohydrate-Binding Modules (CBM) in 14 proteins

GH1 (2): G3260_006462 [QID39571.1]; G3260_002421 [QID36283.1]
GH2 (1): G3260_005894 [QID39109.1]
GH3 (4): G3260_005985 [QID40514.1]; G3260_004711 [QID38135.1]; G3260_000417 [QID34601.1]; G3260_003057 [QID36790.1]
GH4 (3): G3260_005991 [QID40515.1]; G3260_006430 [QID39547.1]; G3260_000468 [QID34644.1]
GH5 (2): G3260_000656 [QID34808.1]; G3260_001146 [QID35218.1]
GH6 (1): G3260_002686 [QID36499.1]
GH13 (3): G3260_004933 (TreS) [QID38318.1]; G3260_002159 [QID36081.1]; G3260_000527 [QID34690.1]
GH15 (4): G3260_000093 [QID39834.1]; G3260_006090 [QID39267.1]; G3260_001887 [QID35852.1]; G3260_001590 [QID35605.1]
GH18 (6): G3260_006218 [QID39378.1]; G3260_005330 [QID38643.1]; G3260_004506 [QID40322.1]; G3260_001126 (fragment) [QID35203.1]; G3260_002649 [QID36470.1]; G3260_002304 [QID36187.1]
GH19 (1): G3260_006607 [QID39688.1]
GH20 (4): G3260_000755 [QID39895.1]; G3260_004386 (fragment) [QID37863.1]; G3260_002761 [QID36560.1]; G3260_002639 [QID36465.1]
GH25 (3): G3260_004812 [QID38215.1]; G3260_005833 [QID39057.1]; G3260_000349 [QID39861.1]
GH31 (1): G3260_001071 [QID35154.1]
GH33 (2): G3260_000429 [QID34611.1]; G3260_002185 [QID36102.1]
GH38 (1): G3260_000655 [QID34807.1]
GH46 (1): G3260_006553 [QID39641.1]
GH63 (1): G3260_005861 [QID39082.1]
GH64 (1): G3260_006446 [QID39558.1]
GH65 (1): G3260_001512 [QID35535.1]
GH77 (1): G3260_002529 [QID36376.1]
GH85 (1): G3260_006690 [QID39756.1]
GH92 (1): G3260_005437 [QID40439.1]
GH101 (1): G3260_001790 [QID35767.1]
GH109 (1): G3260_006364 [QID39494.1]
GH114 (2): G3260_005836 [QID39059.1]; G3260_000473 [QID34649.1]
GH141 (1): G3260_006563 [QID39651.1]
GH154 (1): G3260_006571 [QID39656.1]
GH171 (1): G3260_006373 [QID39502.1]
GH178 (1): G3260_002266 [QID36155.1]
GH184 (1): G3260_004618 [QID40334.1]
GHnc (10): G3260_006041 [QID39224.1]; G3260_006459 [QID39568.1]; G3260_004528 [QID37977.1]; G3260_005986 [QID39180.1]; G3260_000754 [QID34892.1]; G3260_002016 [QID35958.1]; G3260_000681 [QID34829.1]; G3260_001763 [QID35744.1]; G3260_000248 [QID34458.1]; G3260_001466 [QID35496.1]
GHnc+CBM50 (3): G3260_005903 [QID39114.1]; G3260_001572 [QID35590.1]; G3260_002591 [QID36423.1]
GT1 (11): G3260_001486 [QID39959.1]; G3260_003033 (fragment) [QID40144.1]; G3260_001806 [QID35780.1]; G3260_000756 [QID34893.1]; G3260_000778 [QID34913.1]; G3260_000768 [QID34905.1]; G3260_000785 [QID34920.1]; G3260_000781 [QID34916.1]; G3260_000759 [QID34896.1]; G3260_000822 [QID34940.1]; G3260_000758 [QID34895.1]
GT2 (15): G3260_004395 [QID37870.1]; G3260_002203 [QID40037.1]; G3260_004946 [QID38328.1]; G3260_002874 [QID40116.1]; G3260_006272 [QID39421.1]; G3260_002812 [QID40111.1]; G3260_000846 [QID34959.1]; G3260_002684 [QID36497.1]; G3260_001117 [QID35197.1]; G3260_001556 [QID35575.1]; G3260_002570 [QID36407.1]; G3260_002569 [QID36406.1]; G3260_002813 [QID36600.1]; G3260_000402 [QID34586.1]; G3260_000907 [QID35013.1]
GT4 (14): G3260_006287 [QID39433.1]; G3260_006044 [QID39227.1]; G3260_003313 (MshA) [QID40174.1]; G3260_006279 [QID40552.1]; G3260_005547 [QID38821.1]; G3260_006049 [QID39231.1]; G3260_001591 [QID35606.1]; G3260_002037 [QID35976.1]; G3260_001258 [QID35319.1]; G3260_001571 [QID35589.1]; G3260_002204 [QID36112.1]; G3260_002268 [QID36157.1]; G3260_003867 [QID37434.1]; G3260_002579 [QID36414.1]
GT4+GTnc (1): G3260_002816 [QID36602.1]
GT9 (3): G3260_002582 [QID40080.1]; G3260_000144 [QID34369.1]; G3260_002577 [QID36412.1]
GT20 (1): G3260_003248 [QID36950.1]
GT28 (2): G3260_006142 [QID39311.1]; G3260_001987 (MurG) [QID35934.1]
GT39 (1): G3260_003001 [QID36752.1]
GT51 (2): G3260_003548 [QID37182.1]; G3260_003888 [QID37453.1]
GT81 (1): G3260_003247 [QID36949.1]
GT87 (1): G3260_002462 [QID36321.1]
GT87+GT87 (1): G3260_002294 [QID36178.1]
GT89 (1): G3260_002820 [QID36605.1]
GT119 (2): G3260_001988 (FtsW) [QID35935.1]; G3260_002486 (RodA) [QID36340.1]
GT121 (1): G3260_006047 [QID40523.1]
GTnc (6): G3260_005877 [QID40494.1]; G3260_004374 [QID37853.1]; G3260_006304 [QID39448.1]; G3260_001566 [QID35585.1]; G3260_002862 [QID36638.1]; G3260_002578 [QID36413.1]
PL8 (1): G3260_006570 [QID39655.1]
PL12 (1): G3260_006282 [QID39429.1]
CE4 (3): G3260_004313 [QID37801.1]; G3260_006391 [QID39518.1]; G3260_006074 [QID40527.1]
CE9 (1): G3260_003255 (NagA) [QID36954.1]
CE14 (2): G3260_004471 (McA) [QID37930.1]; G3260_004606 (MshB) [QID38044.1]
AA10 (3): G3260_006075 [QID39253.1]; G3260_005957 [QID39160.1]; G3260_001538 [QID35558.1]
CBM6 (1): G3260_005687 [QID38929.1]
CBM12 (1): G3260_003986 [QID37532.1]
CBM13 (2): G3260_006238 [QID39394.1]; G3260_003697 [QID37301.1]
CBM32+GH87 (1): G3260_000528 [QID34691.1]
CBM35 (1): G3260_003257 [QID36956.1]
CBM50 (1): G3260_002949 [QID36709.1]
CBM50+GHnc (2): G3260_006126 [QID39298.1]; G3260_002191 [QID36106.1]
CBMnc (2): G3260_005311 [QID38628.1]; G3260_003729 [QID37330.1]